# Protein homeostasis > ubiquitin-proteasome system > 26S proteasome > 20S core particle > alpha-type components > component alpha type-6

Organism: Amborella trichopoda
Source: MapMan bin assignment (PLAZA 5.0)

Genes assigned to this bin (1):
- ATR0693G251

Identifier: 19.2.5.1.1.6
Parent bin: Protein homeostasis > ubiquitin-proteasome system > 26S proteasome > 20S core particle > alpha-type components
